Putative Transporters in Actinoplanes awajinensis subsp mycoplanecinus NRRL B 16712
Subsystem of EMBL GEMs Actinoplanes awajinensis subsp mycoplanecinus NRRL B 16712, a genome-scale metabolic model of Actinoplanes awajinensis subsp mycoplanecinus NRRL B 16712. It holds 3 reactions and 1 gene.
The model file names no subsystems; reactions are grouped by the subsystem or pathway that their identifiers have in BiGG, VMH, KEGG or MetaCyc, so a group may be only a fragment of its pathway.

1. D-galactarte transport via proton symport, reversible (GALCTt2r)
   D-Galactarate [extracellular space] + H+ [extracellular space] ⇌ D-Galactarate [cytosol] + H+ [cytosol]

2. D-glucarate transport via proton symport, reversible (GLCRt2r)
   D-Glucarate [extracellular space] + H+ [extracellular space] ⇌ D-Glucarate [cytosol] + H+ [cytosol]

3. 4-aminobutyrate/glutamate antiport (GLUABUTt7)
   4-Aminobutanoate [cytosol] + L-Glutamate [extracellular space] ⇌ L-Glutamate [cytosol] + 4-Aminobutanoate [extracellular space]
   Genes: WP_067699196.1